One subsystem of Path2Models BMID000000141242, a genome-scale metabolic model of Helicobacter acinonychis (strain Sheeba): 4 reactions and 4 genes.
The model assigns no subsystems; reactions are grouped by the KEGG pathway of their KEGG reaction, so a group may be only a fragment of its pathway. Arrows are two-way because the pipeline did not curate directions.

1. Acetyl-CoA:acetyl-CoA C-acetyltransferase, EC 2.3.1.16, 2.3.1.9
   CoA + acetoacetyl-CoA(4-) ⇌ 2 acetyl-CoA(4-)  (intracellular)
   Genes: HAC_RS04105 [Hac_0958]

2. N6-(L-1,3-Dicarboxypropyl)-L-lysine:NAD+ oxidoreductase (L-lysine-forming), EC 1.5.1.7
   H2O + L-saccharopine + NAD(+) ⇌ H(+) + NADH(2-) + 2-oxoglutarate + L-lysinium(1+)  (intracellular)
   Genes: HAC_RS00355 [Hac_0077]

3. N6-(L-1,3-Dicarboxypropyl)-L-lysine:NADP+ oxidoreductase (L-lysine-forming), EC 1.5.1.7, 1.5.1.8
   H2O + L-saccharopine + NADP(+) ⇌ H(+) + 2-oxoglutarate + NADPH + L-lysinium(1+)  (intracellular)
   Genes: HAC_RS00355 [Hac_0077]

4. R04313, EC 3.4.-.-
   2 H2O + Protein N6,N6,N6-trimethyl-L-lysine ⇌ N(6),N(6),N(6)-trimethyl-L-lysine + 2 protein polypeptide chain  (intracellular)
   Genes: HAC_RS03625 [Hac_0842] or pqqE [Hac_1116]

Subsystem: Lysine degradation